Secondary metabolism > phenolics > flavonoid biosynthesis > chalcones
Calamus simplicifolius, MapMan bin assignment (PLAZA 5.0)

Identifier: 9.2.2.2
Parent bin: Secondary metabolism > phenolics > flavonoid biosynthesis
Child terms with annotated genes: Secondary metabolism > phenolics > flavonoid biosynthesis > chalcones > chalcone synthase activity (33)

Secondary metabolism > phenolics > flavonoid biosynthesis > chalcones > chalcone synthase activity (33):
CALSI_Maker00022915, CALSI_Maker00000546, CALSI_Maker00020698, CALSI_Maker00032679, CALSI_Maker00030055, CALSI_Maker00024124, CALSI_Maker00046420, CALSI_Maker00010365, CALSI_Maker00000530, CALSI_Maker00020697, CALSI_Maker00005166, CALSI_Maker00007200, CALSI_Maker00026027, CALSI_Maker00046401, CALSI_Maker00000539, CALSI_Maker00015850, CALSI_Maker00010370, CALSI_Maker00013300, CALSI_Maker00047194, CALSI_Maker00020695, CALSI_Maker00009849, CALSI_Maker00046413, CALSI_Maker00000567, CALSI_Maker00026010, CALSI_Maker00046422,
CALSI_Maker00018709, CALSI_Maker00020719, CALSI_Maker00010364, CALSI_Maker00026033, CALSI_Maker00046423, CALSI_Maker00020714, CALSI_Maker00024910, CALSI_Maker00016054
